Organism: Arachis duranensis
Source: PlantRegMap
Method: promoter scan with the factor's binding motif, no further support

Genes with the motif in their promoter (728):
Aradu.00MBG, Aradu.027FB, Aradu.041C0, Aradu.04Y0M, Aradu.054T2, Aradu.06JB2, Aradu.0B6K7, Aradu.0G778, Aradu.0KI78, Aradu.0L9GE, Aradu.0N4LI, Aradu.0NE9W, Aradu.0R5G8, Aradu.0UF1D, Aradu.0X6PQ, Aradu.0Y2ZI, Aradu.0ZG9F, Aradu.10WDS, Aradu.141YM, Aradu.14P3Q, Aradu.169AP, Aradu.17FQN, Aradu.195DV, Aradu.1972D, Aradu.1AM8X,
Aradu.1BQ6M, Aradu.1D4P2, Aradu.1D6DD, Aradu.1E6JU, Aradu.1F75T, Aradu.1HD8G, Aradu.1LG60, Aradu.1M9NC, Aradu.1Y9TE, Aradu.1ZE7E, Aradu.1ZQ3K, Aradu.21GHZ, Aradu.25DTU, Aradu.25X3Z, Aradu.29F4X, Aradu.2A8CG, Aradu.2G7I4, Aradu.2G9F1, Aradu.2H1GD, Aradu.2L8H9, Aradu.2LS1H, Aradu.2P2LN, Aradu.2SF5Z, Aradu.2U44C, Aradu.2V08S,
Aradu.2VT95, Aradu.2W9TG, Aradu.2X4WG, Aradu.2Y4H2, Aradu.30IM4, Aradu.30Y6C, Aradu.32TSS, Aradu.33G7Z, Aradu.356M1, Aradu.360EG, Aradu.37N5F, Aradu.398F4, Aradu.3A0JY, Aradu.3A61M, Aradu.3BV5D, Aradu.3CJ36, Aradu.3DN1X, Aradu.3FR7T, Aradu.3G947, Aradu.3GD1H, Aradu.3IN9Q, Aradu.3LH41, Aradu.3PT4P, Aradu.3QM51, Aradu.3RP7R,
Aradu.3YV41, Aradu.3Z6PL, Aradu.3ZE3D, Aradu.40GCA, Aradu.4238X, Aradu.43SM8, Aradu.45YRJ, Aradu.4632I, Aradu.475J2, Aradu.47BJJ, Aradu.4853F, Aradu.48H3K, Aradu.48XIS, Aradu.4B23U, Aradu.4CG4P, Aradu.4DJ5M, Aradu.4F7A8, Aradu.4F80T, Aradu.4KU1G, Aradu.4M7RM, Aradu.4Q11R, Aradu.4RG0R, Aradu.4S7D8, Aradu.4TM7E, Aradu.4YN1I,
Aradu.51SCJ, Aradu.5296S, Aradu.52XVD, Aradu.54FG7, Aradu.56C76, Aradu.56X7I, Aradu.57NVY, Aradu.57QXA, Aradu.57W40, Aradu.57XT1, Aradu.58MV1, Aradu.595ZT, Aradu.5BS1E, Aradu.5C5D4, Aradu.5E5UI, Aradu.5HP19, Aradu.5N08M, Aradu.5PM2B, Aradu.5Q1K7, Aradu.5U2F4, Aradu.5Z6DY, Aradu.61X9Q, Aradu.648HW, Aradu.64HJW, Aradu.65J5P,
Aradu.666SA, Aradu.6I8N8, Aradu.6JB9C, Aradu.6PZ0R, Aradu.6Q0CD, Aradu.6QC34, Aradu.6T1KT, Aradu.72XP3, Aradu.7399Q, Aradu.76G4G, Aradu.76JP0, Aradu.76WTQ, Aradu.77FZL, Aradu.78B2S, Aradu.7F8WJ, Aradu.7GC8S, Aradu.7H8MA, Aradu.7J3SA, Aradu.7JZ5F, Aradu.7K1LW, Aradu.7M3LI, Aradu.7Q4DG, Aradu.7R6RB, Aradu.7V4FP, Aradu.7Y2HQ,
Aradu.7YW3A, Aradu.7Z1Y3, Aradu.80IWA, Aradu.859SE, Aradu.8N7Z6, Aradu.8V0H9, Aradu.8X6ET, Aradu.8YG3I, Aradu.8Z7FL, Aradu.902BX, Aradu.90EPU, Aradu.91B5A, Aradu.91RL2, Aradu.91TJN, Aradu.94NY7, Aradu.95XQH, Aradu.9602J, Aradu.984VI, Aradu.99NXE, Aradu.9BN65, Aradu.9G7ZS, Aradu.9HU91, Aradu.9NA8Q, Aradu.9NK8I, Aradu.9P11W,
Aradu.9R9X3, Aradu.9S6ZF, Aradu.9TU3R, Aradu.9UF0I, Aradu.9VJ86, Aradu.9Y7ZP, Aradu.9Z8LC, Aradu.A0NLR, Aradu.A1GM4, Aradu.A2KZL, Aradu.A3N3V, Aradu.A8YRW, Aradu.A9H9T, Aradu.AA33X, Aradu.AG2HX, Aradu.AG5I3, Aradu.AJ0AG, Aradu.AJ8PW, Aradu.AL413, Aradu.AL65U, Aradu.AM7A8, Aradu.AN9I6, Aradu.AP32J, Aradu.AR7XM, Aradu.ASA64,
Aradu.ATW70, Aradu.AU4EM, Aradu.AZ1WT, Aradu.B1IT1, Aradu.B353U, Aradu.B5GNC, Aradu.B7F0G, Aradu.B8CGN, Aradu.B9QD5, Aradu.B9YWM, Aradu.BA168, Aradu.BB3VR, Aradu.BDD78, Aradu.BJE69, Aradu.BK5UM, Aradu.BLP4A, Aradu.BPK98, Aradu.BQ1D7, Aradu.BQ4IU, Aradu.BR1UF, Aradu.BRS7X, Aradu.BX5AL, Aradu.BZU3P, Aradu.C0A2F, Aradu.C0D4L,
Aradu.C0F6J, Aradu.C1EEJ, Aradu.C1KTL, Aradu.C2STD, Aradu.C2WH3, Aradu.C3NLI, Aradu.C3QXP, Aradu.C5GQ0, Aradu.C6KUC, Aradu.C87QH, Aradu.C8E53, Aradu.C96YL, Aradu.C98PN, Aradu.CBB8Q, Aradu.CCF7R, Aradu.CM87L, Aradu.CT012, Aradu.CTG46, Aradu.CVI2N, Aradu.CVY9V, Aradu.CW6UG, Aradu.D15YQ, Aradu.D252Q, Aradu.D47XG, Aradu.D8K1Y,
Aradu.D9QW5, Aradu.DG6US, Aradu.DIS7G, Aradu.DQ0Q1, Aradu.DQ52V, Aradu.DR9RU, Aradu.DSV3Z, Aradu.E02V7, Aradu.E1VV0, Aradu.E26DL, Aradu.E3XNU, Aradu.E5Q5Q, Aradu.E6T6V, Aradu.E70EA, Aradu.E7Y8H, Aradu.E87V5, Aradu.EA7WU, Aradu.EB9FC, Aradu.EBU3U, Aradu.EFI0B, Aradu.EG06U, Aradu.EI8LI, Aradu.EJ6UV, Aradu.EL81N, Aradu.EM688,
Aradu.EN99W, Aradu.ES2SB, Aradu.EV49X, Aradu.F1EEH, Aradu.F1FAC, Aradu.F1K6X, Aradu.F3U6X, Aradu.F42CN, Aradu.F4TB9, Aradu.F7AHW, Aradu.F8Z98, Aradu.F9L0R, Aradu.FDG48, Aradu.FGZ7G, Aradu.FIV8B, Aradu.FLL77, Aradu.FM34Z, Aradu.FNZ6P, Aradu.FS2IC, Aradu.FV8TW, Aradu.FV97K, Aradu.FX5WG, Aradu.G1BFV, Aradu.G1LZN, Aradu.G23Y9,
Aradu.G2TQN, Aradu.G3ADH, Aradu.G3U1R, Aradu.G422W, Aradu.G5VVK, Aradu.G6N2H, Aradu.G6VC6, Aradu.G7VSS, Aradu.G8134, Aradu.G89CP, Aradu.G9LEE, Aradu.G9XM7, Aradu.GB4V7, Aradu.GFJ3S, Aradu.GM5S2, Aradu.GQI2P, Aradu.GR9UR, Aradu.GUI8I, Aradu.GV7TV, Aradu.H0GT9, Aradu.H3CHC, Aradu.H4EJP, Aradu.H5DGA, Aradu.H6NF4, Aradu.H6PQK,
Aradu.H6V4D, Aradu.H8AL3, Aradu.H8CYD, Aradu.H8WP2, Aradu.H96P1, Aradu.H9UZF, Aradu.HC1U4, Aradu.HEE23, Aradu.HF8B2, Aradu.HFY72, Aradu.HI40M, Aradu.HIJ6Q, Aradu.HK60X, Aradu.HKL0U, Aradu.HL1PG, Aradu.HMN77, Aradu.HN7R4, Aradu.HS8BJ, Aradu.HT8Q0, Aradu.HTH87, Aradu.HU5BZ, Aradu.HW921, Aradu.HX7ZQ, Aradu.I0EWD, Aradu.I1HBD,
Aradu.I22YL, Aradu.I2US6, Aradu.I2ZQ9, Aradu.I3BW0, Aradu.I4K7J, Aradu.I5C3V, Aradu.I7LX5, Aradu.I82D5, Aradu.I9ZQF, Aradu.IA52W, Aradu.IDU2U, Aradu.IF4XP, Aradu.IF72W, Aradu.IGS6P, Aradu.IHD5E, Aradu.II9HS, Aradu.ILI4X, Aradu.IM5C6, Aradu.IM8YW, Aradu.IU9D3, Aradu.IVW7T, Aradu.IY1XP, Aradu.IZ2ME, Aradu.J09QX, Aradu.J0L0R,
Aradu.J19N0, Aradu.J1PHS, Aradu.J21RS, Aradu.J3TVM, Aradu.J49L2, Aradu.J4C77, Aradu.J5980, Aradu.J6P55, Aradu.J6PDW, Aradu.J7MGX, Aradu.J9PKA, Aradu.JB1F3, Aradu.JCT0J, Aradu.JG2NT, Aradu.JH1LG, Aradu.JJ2FT, Aradu.JK8QK, Aradu.JMR1R, Aradu.JNZ5A, Aradu.JP3EF, Aradu.JP437, Aradu.JPL38, Aradu.JT4ES, Aradu.JTL52, Aradu.JW30D,
Aradu.K08VH, Aradu.K1YST, Aradu.K2677, Aradu.K358E, Aradu.K3YEA, Aradu.K3Z8Y, Aradu.K45PE, Aradu.K495K, Aradu.K63NX, Aradu.K642Q, Aradu.K8UA0, Aradu.K952B, Aradu.KB0UY, Aradu.KDR78, Aradu.KG5NZ, Aradu.KH7TI, Aradu.KI3D9, Aradu.KJ45R, Aradu.KK6CI, Aradu.KNX76, Aradu.KQ3G2, Aradu.KQ7RG, Aradu.KRA3S, Aradu.KT9V5, Aradu.KU05P,
Aradu.KUP4F, Aradu.L1IEC, Aradu.L1QZC, Aradu.L2BBZ, Aradu.L2RSA, Aradu.L3L53, Aradu.L44BT, Aradu.L5RFW, Aradu.L7IZH, Aradu.L8GQF, Aradu.L91ZF, Aradu.LFF86, Aradu.LGR1C, Aradu.LHB41, Aradu.LHL11, Aradu.LJ1CG, Aradu.LLW1X, Aradu.LP0UW, Aradu.LPH3J, Aradu.LQX5D, Aradu.LSL3G, Aradu.LWQ0K, Aradu.LY9SB, Aradu.LYC6U, Aradu.LYM3A,
Aradu.M2S5L, Aradu.M2Y4Q, Aradu.M3TZB, Aradu.M7N57, Aradu.M7T3N, Aradu.M8S2L, Aradu.M90XM, Aradu.MC5GJ, Aradu.MCF8D, Aradu.MD14G, Aradu.MFR63, Aradu.MJZ2W, Aradu.MLY6C, Aradu.MVM7E, Aradu.MWX2P, Aradu.N022Y, Aradu.N0A9V, Aradu.N0TDF, Aradu.N0W8M, Aradu.N2PLN, Aradu.N2SI1, Aradu.N2WUV, Aradu.N2YLU, Aradu.N3085, Aradu.N3W47,
Aradu.N6BUA, Aradu.N8J5B, Aradu.N9YIV, Aradu.NC7NS, Aradu.NIB8U, Aradu.NJ2WV, Aradu.NK041, Aradu.NKY79, Aradu.NKZ2V, Aradu.NML3K, Aradu.NT5VD, Aradu.NT9CV, Aradu.NU7MP, Aradu.NV91Q, Aradu.NW76R, Aradu.NX0D1, Aradu.P0L8F, Aradu.P2M19, Aradu.P48UQ, Aradu.P6639, Aradu.P6DLH, Aradu.P6UBG, Aradu.P86D9, Aradu.P86W5, Aradu.P8N7B,
Aradu.PBJ8V, Aradu.PC4BA, Aradu.PC69M, Aradu.PED3Y, Aradu.PG77D, Aradu.PGF8T, Aradu.PU85I, Aradu.PZ2UH, Aradu.Q0YXR, Aradu.Q0Z3H, Aradu.Q3WZS, Aradu.Q47B4, Aradu.Q7JRY, Aradu.Q85V2, Aradu.Q8JYF, Aradu.QBS8R, Aradu.QE5JW, Aradu.QK1RA, Aradu.QKG83, Aradu.QMP78, Aradu.QMR2R, Aradu.QN5ZJ, Aradu.QPT82, Aradu.QSB3E, Aradu.QWS86,
Aradu.QY824, Aradu.QYM4C, Aradu.R0BLH, Aradu.R0HWP, Aradu.R2I5H, Aradu.R5RNN, Aradu.R64XC, Aradu.R6AD1, Aradu.R77UT, Aradu.RA8SN, Aradu.RH70A, Aradu.RII5F, Aradu.RLI9N, Aradu.RSF6Z, Aradu.RTT3P, Aradu.RWZ7N, Aradu.RYS1S, Aradu.S1CJW, Aradu.S1UIQ, Aradu.S1UZ6, Aradu.S26L2, Aradu.S4ZLR, Aradu.S5PEC, Aradu.S63UK, Aradu.SB9IZ,
Aradu.SEH6L, Aradu.SG2UF, Aradu.SH6DN, Aradu.SH92J, Aradu.SI8SV, Aradu.SJ887, Aradu.SKT0V, Aradu.SL2ND, Aradu.SU69Q, Aradu.T0BWH, Aradu.T1Q4B, Aradu.T30V0, Aradu.T3MSJ, Aradu.T5YS6, Aradu.T7HLY, Aradu.T82KB, Aradu.T88Y0, Aradu.T92RM, Aradu.TB5ZQ, Aradu.TE2EA, Aradu.TGD0Z, Aradu.TGF6Z, Aradu.TI0FY, Aradu.TIB8X, Aradu.TJB6E,
Aradu.TL5TI, Aradu.TM0DS, Aradu.TM1EU, Aradu.TP6EC, Aradu.TS7MT, Aradu.TU39P, Aradu.TUL3I, Aradu.TV20G, Aradu.TZ184, Aradu.TZ6F8, Aradu.U1A8I, Aradu.U1LZW, Aradu.U1S3E, Aradu.U4K5D, Aradu.U53UJ, Aradu.U6514, Aradu.U651W, Aradu.U6EEJ, Aradu.U8967, Aradu.U955S, Aradu.U97SP, Aradu.U9CZ6, Aradu.U9X75, Aradu.UD7DN, Aradu.UG4I9,
Aradu.UI5IC, Aradu.UM7TW, Aradu.UQA28, Aradu.USH95, Aradu.USW8Z, Aradu.UU6W6, Aradu.UXT76, Aradu.V060T, Aradu.V0JK3, Aradu.V1MDS, Aradu.V2059, Aradu.V6XRB, Aradu.V8216, Aradu.V827F, Aradu.V89T0, Aradu.V8Q19, Aradu.VB76D, Aradu.VG2E5, Aradu.VM730, Aradu.VN6KE, Aradu.VR44R, Aradu.VS24X, Aradu.VS58Y, Aradu.VUX24, Aradu.VV8NG,
Aradu.VXN4X, Aradu.VY0ZL, Aradu.VZI74, Aradu.VZQ81, Aradu.W0CCT, Aradu.W29IQ, Aradu.W3QNR, Aradu.W47HS, Aradu.W5Y10, Aradu.W63FK, Aradu.W6LXE, Aradu.W7LL6, Aradu.W8SNB, Aradu.WB5VJ, Aradu.WC8FK, Aradu.WCG6I, Aradu.WF88S, Aradu.WFL8Z, Aradu.WG5L5, Aradu.WHH4F, Aradu.WJN0M, Aradu.WLM92, Aradu.WLX6I, Aradu.WM0EZ, Aradu.WM45H,
Aradu.WQY6T, Aradu.WS4CD, Aradu.WSK5V, Aradu.WXM9S, Aradu.WZ6VA, Aradu.WZ7DG, Aradu.X1PX9, Aradu.X4EEU, Aradu.X4J41, Aradu.X50R6, Aradu.X6DIS, Aradu.X7290, Aradu.X7THJ, Aradu.X8R94, Aradu.X9Q7D, Aradu.X9VR7, Aradu.XDC7C, Aradu.XFQ8L, Aradu.XJM2L, Aradu.XL1KG, Aradu.XN4S3, Aradu.XQ4VP, Aradu.XQ725, Aradu.XRM9M, Aradu.XW1R1,
Aradu.XZ249, Aradu.Y017B, Aradu.Y2FAA, Aradu.Y37CK, Aradu.Y58PW, Aradu.Y7C8M, Aradu.Y7L8M, Aradu.YDC7Z, Aradu.YED52, Aradu.YEQ7L, Aradu.YF1F6, Aradu.YF7QH, Aradu.YH2KM, Aradu.YI18P, Aradu.YJI3G, Aradu.YK91A, Aradu.YMD6U, Aradu.YN59Q, Aradu.YQ4PR, Aradu.YZR0Z, Aradu.Z12ET, Aradu.Z1EUS, Aradu.Z1JE4, Aradu.Z1X4X, Aradu.Z2BSL,
Aradu.Z3F8V, Aradu.Z4NMT, Aradu.Z53X8, Aradu.Z640Z, Aradu.Z6FJV, Aradu.Z7860, Aradu.Z83RP, Aradu.Z89VJ, Aradu.Z8KUY, Aradu.ZAY9P, Aradu.ZB9R1, Aradu.ZF3WE, Aradu.ZG6LG, Aradu.ZG8UW, Aradu.ZGU3V, Aradu.ZH02M, Aradu.ZI0DW, Aradu.ZJ13R, Aradu.ZK0EQ, Aradu.ZK0JG, Aradu.ZLN87, Aradu.ZP5B6, Aradu.ZP6SX, Aradu.ZSW0S, Aradu.ZT2TE,
Aradu.ZV3G2, Aradu.ZWU63, Aradu.ZXQ99

Regulon: Aradu.U00EF targets
